Pathway: Glycine, serine and threonine metabolism - Pseudoalteromonas lipolytica
KEGG pathway pdj00260
Organism: Pseudoalteromonas lipolytica (Prokaryotes > Bacteria > other Gammaproteobacteria > Pseudoalteromonas)
Projected from a reference pathway through KEGG orthologs, so not all of it need apply to this organism.
Class: Metabolism > Amino acid metabolism

Serine is derived from 3-phospho-D-glycerate, an intermediate of glycolysis, and glycine is derived from serine. Threonine is an essential amino acid, which animals cannot synthesize. In bacteria and plants, threonine is derived from aspartate.

Threonine biosynthesis, aspartate => homoserine => threonine (module M00018, complete in this genome)
1. L-Aspartate => 4-Phospho-L-aspartate. ATP + L-Aspartate <=> ADP + 4-Phospho-L-aspartate (R00480, EC 2.7.2.4). Catalysed by aspartate kinase: D0907_04260, lysC (D0907_09795); bifunctional aspartokinase / homoserine dehydrogenase 1: D0907_12770; bifunctional aspartokinase / homoserine dehydrogenase 2: D0907_14535.
2. 4-Phospho-L-aspartate => L-Aspartate 4-semialdehyde. L-Aspartate 4-semialdehyde + Orthophosphate + NADP+ <=> 4-Phospho-L-aspartate + NADPH + H+ (R02291, EC 1.2.1.11). Catalysed by aspartate-semialdehyde dehydrogenase: D0907_10640, asd (D0907_17365).
3. L-Aspartate 4-semialdehyde <=> L-Homoserine. L-Homoserine + NAD+ <=> L-Aspartate 4-semialdehyde + NADH + H+ (R01773, EC 1.1.1.3). Catalysed by bifunctional aspartokinase / homoserine dehydrogenase 1: D0907_12770; bifunctional aspartokinase / homoserine dehydrogenase 2: D0907_14535. Alternatively: L-Homoserine + NADP+ <=> L-Aspartate 4-semialdehyde + NADPH + H+ (R01775, EC 1.1.1.3). Catalysed by bifunctional aspartokinase / homoserine dehydrogenase 1: D0907_12770; bifunctional aspartokinase / homoserine dehydrogenase 2: D0907_14535.
4. L-Homoserine => O-Phospho-L-homoserine. ATP + L-Homoserine <=> ADP + O-Phospho-L-homoserine (R01771, EC 2.7.1.39). Catalysed by homoserine kinase: D0907_12765.
5. O-Phospho-L-homoserine => L-Threonine. O-Phospho-L-homoserine + H2O <=> L-Threonine + Orthophosphate (R01466, EC 4.2.3.1). Catalysed by threonine synthase: D0907_12760.

Serine biosynthesis, glycerate-3P => serine (module M00020, complete in this genome)
1. 3-Phospho-D-glycerate <=> 3-Phosphonooxypyruvate. 3-Phospho-D-glycerate + NAD+ <=> 3-Phosphonooxypyruvate + NADH + H+ (R01513, EC 1.1.1.95). Catalysed by D-3-phosphoglycerate dehydrogenase / 2-oxoglutarate reductase: D0907_12540.
2. 3-Phosphonooxypyruvate <=> O-Phospho-L-serine. O-Phospho-L-serine + 2-Oxoglutarate <=> 3-Phosphonooxypyruvate + L-Glutamate (R04173, EC 2.6.1.52). Catalysed by phosphoserine aminotransferase: D0907_07760.
3. O-Phospho-L-serine => L-Serine. O-Phospho-L-serine + H2O <=> L-Serine + Orthophosphate (R00582, EC 3.1.3.3). Catalysed by phosphoserine phosphatase: serB (D0907_04010).

Betaine biosynthesis, choline => betaine (module M00555, complete in this genome)
1. Choline => Betaine aldehyde. Choline + Acceptor <=> Betaine aldehyde + Reduced acceptor (R01025, EC 1.1.99.1). Catalysed by choline dehydrogenase: betA (D0907_12260).
2. Betaine aldehyde => Betaine. Betaine aldehyde + NAD+ + H2O <=> Betaine + NADH + 2 H+ (R02565, EC 1.2.1.8). Catalysed by betaine-aldehyde dehydrogenase: D0907_12265. Alternatively: Betaine aldehyde + NADP+ + H2O <=> Betaine + NADPH + 2 H+ (R02566, EC 1.2.1.8). Catalysed by betaine-aldehyde dehydrogenase: D0907_12265.

Glycine cleavage system (module M00621, complete in this genome)
1. Glycine + Lipoylprotein <=> [Protein]-S8-aminomethyldihydrolipoyllysine + CO2 (R03425, EC 1.4.4.2). Catalysed by glycine cleavage system P protein (glycine dehydrogenase): D0907_12020.
2. [Protein]-S8-aminomethyldihydrolipoyllysine + Tetrahydrofolate <=> Dihydrolipoylprotein + 5,10-Methylenetetrahydrofolate + Ammonia (R04125, EC 2.1.2.10). Catalysed by glycine cleavage system T protein (aminomethyltransferase): gcvT (D0907_12030).
3. Dihydrolipoylprotein => Lipoylprotein. Dihydrolipoylprotein + NAD+ <=> Lipoylprotein + NADH + H+ (R03815, EC 1.8.1.4). Catalysed by dihydrolipoyl dehydrogenase: lpdA (D0907_13690).
4. From the substrate of step 2: Glycine + Tetrahydrofolate => Ammonia + 5,10-Methylenetetrahydrofolate. Glycine + Tetrahydrofolate + NAD+ <=> 5,10-Methylenetetrahydrofolate + Ammonia + CO2 + NADH + H+ (R01221, EC 1.4.1.27). Catalysed by glycine cleavage system P protein (glycine dehydrogenase): D0907_12020; dihydrolipoyl dehydrogenase: lpdA; glycine cleavage system T protein (aminomethyltransferase): gcvT; glycine cleavage system H protein: gcvH (D0907_12025).

Further reactions
- Glycine <=> L-Serine. 5,10-Methylenetetrahydrofolate + Glycine + H2O <=> Tetrahydrofolate + L-Serine (R00945, EC 2.1.2.1). Catalysed by glycine hydroxymethyltransferase: D0907_12750.
- L-Serine => Pyruvate. L-Serine <=> Pyruvate + Ammonia (R00220, EC 4.3.1.17, 4.3.1.19). Catalysed by L-serine dehydratase: D0907_10230; threonine dehydratase: ilvA (D0907_02050).
- L-Threonine <=> Glycine. L-Threonine <=> Glycine + Acetaldehyde (R00751, EC 4.1.2.48). Catalysed by threonine aldolase: D0907_17560.
- Glycine <=> L-2-Amino-3-oxobutanoic acid. Acetyl-CoA + Glycine <=> CoA + L-2-Amino-3-oxobutanoic acid (R00371, EC 2.3.1.29). Catalysed by glycine C-acetyltransferase: D0907_03180.
- Glycine <=> L-Allothreonine. L-Allothreonine <=> Glycine + Acetaldehyde (R06171, EC 4.1.2.48). Catalysed by threonine aldolase: D0907_17560.
- L-Threonine => 2-Oxobutanoate. L-Threonine <=> 2-Oxobutanoate + Ammonia (R00996, EC 4.3.1.19). Catalysed by threonine dehydratase: ilvA.
- L-Threonine => L-2-Amino-3-oxobutanoic acid. L-Threonine + NAD+ <=> L-2-Amino-3-oxobutanoic acid + NADH + H+ (R01465, EC 1.1.1.103). Catalysed by threonine 3-dehydrogenase: D0907_03185.
- L-Serine <=> D-Serine (R00589, EC 5.1.1.10). Catalysed by amino-acid racemase: D0907_18350.
- L-Serine => Phosphatidylserine. CDP-diacylglycerol + L-Serine <=> CMP + Phosphatidylserine (R01800, EC 2.7.8.8). Catalysed by CDP-diacylglycerol---serine O-phosphatidyltransferase: D0907_08925.
- L-Serine => L-Tryptophan. L-Serine + Indoleglycerol phosphate <=> L-Tryptophan + D-Glyceraldehyde 3-phosphate + H2O (R02722, EC 4.2.1.20). Catalysed by tryptophan synthase alpha chain: D0907_06915; tryptophan synthase beta chain: trpB (D0907_06920).
- D-Glycerate <=> Hydroxypyruvate. D-Glycerate + NAD+ <=> Hydroxypyruvate + NADH + H+ (R01388, EC 1.1.1.29, 1.1.1.81). Catalysed by glycerate dehydrogenase: D0907_13270; glyoxylate/hydroxypyruvate reductase: D0907_11115.
- D-Glycerate <=> Hydroxypyruvate. D-Glycerate + NADP+ <=> Hydroxypyruvate + NADPH + H+ (R01392, EC 1.1.1.79, 1.1.1.81). Catalysed by glyoxylate/hydroxypyruvate reductase: D0907_11115.
- D-Glycerate => 3-Phospho-D-glycerate. ATP + D-Glycerate <=> ADP + 3-Phospho-D-glycerate (R01514, EC 2.7.1.31). Catalysed by D-glycerate 3-kinase: D0907_16440.
- 2-Phospho-D-glycerate <=> 3-Phospho-D-glycerate (R01518, EC 5.4.2.12). Catalysed by 2,3-bisphosphoglycerate-independent phosphoglycerate mutase: D0907_13820.

Modules complete in this genome
- Serine biosynthesis, glycerate-3P => serine (M00020)
- Threonine biosynthesis, aspartate => homoserine => threonine (M00018)
- Betaine biosynthesis, choline => betaine (M00555)
- Glycine cleavage system (M00621)
